Pathway: Fatty acid degradation - Rhodanobacter thiooxydans
KEGG pathway rth00071
Organism: Rhodanobacter thiooxydans (Prokaryotes > Bacteria > other Gammaproteobacteria > Rhodanobacter)
Genes are placed on KEGG's reference pathway by orthology. The organism may not use every step.
Class: Metabolism > Lipid metabolism

## beta-Oxidation (module M00087, complete in this genome)
1) Palmitoyl-CoA => trans-Hexadec-2-enoyl-CoA. Palmitoyl-CoA + FAD <=> trans-Hexadec-2-enoyl-CoA + FADH2 (R01279, EC 1.3.8.7, 1.3.99.-). Catalysed by acyl-CoA dehydrogenase: LRK53_10660, LRK53_10695, LRK53_13675; acyl-CoA dehydrogenase: LRK53_04600.
2) trans-Hexadec-2-enoyl-CoA <=> (S)-3-Hydroxyhexadecanoyl-CoA. (S)-3-Hydroxyhexadecanoyl-CoA <=> trans-Hexadec-2-enoyl-CoA + H2O (R04738, EC 4.2.1.17). Catalysed by 3-hydroxyacyl-CoA dehydrogenase / enoyl-CoA hydratase / 3-hydroxybutyryl-CoA epimerase: LRK53_12020, LRK53_13665.
3) (S)-3-Hydroxyhexadecanoyl-CoA <=> 3-Oxopalmitoyl-CoA. (S)-3-Hydroxyhexadecanoyl-CoA + NAD+ <=> 3-Oxopalmitoyl-CoA + NADH + H+ (R04737, EC 1.1.1.35). Catalysed by 3-hydroxyacyl-CoA dehydrogenase / enoyl-CoA hydratase / 3-hydroxybutyryl-CoA epimerase: LRK53_12020, LRK53_13665; 3-hydroxyacyl-CoA dehydrogenase: LRK53_10545, LRK53_10710, LRK53_11210.
4) 3-Oxopalmitoyl-CoA <=> Tetradecanoyl-CoA + Acetyl-CoA. Tetradecanoyl-CoA + Acetyl-CoA <=> CoA + 3-Oxopalmitoyl-CoA (R03991, EC 2.3.1.16). Catalysed by acetyl-CoA acyltransferase: LRK53_11215.
5) Tetradecanoyl-CoA => trans-Tetradec-2-enoyl-CoA. Tetradecanoyl-CoA + FAD <=> trans-Tetradec-2-enoyl-CoA + FADH2 (R03990, EC 1.3.8.7, 1.3.99.-). Catalysed by acyl-CoA dehydrogenase: LRK53_10660, LRK53_10695, LRK53_13675; acyl-CoA dehydrogenase: LRK53_04600.
6) trans-Tetradec-2-enoyl-CoA <=> (S)-3-Hydroxytetradecanoyl-CoA. (S)-3-Hydroxytetradecanoyl-CoA <=> trans-Tetradec-2-enoyl-CoA + H2O (R04740, EC 4.2.1.17). Catalysed by 3-hydroxyacyl-CoA dehydrogenase / enoyl-CoA hydratase / 3-hydroxybutyryl-CoA epimerase: LRK53_12020, LRK53_13665.
7) (S)-3-Hydroxytetradecanoyl-CoA <=> 3-Oxotetradecanoyl-CoA. (S)-3-Hydroxytetradecanoyl-CoA + NAD+ <=> 3-Oxotetradecanoyl-CoA + NADH (R04739, EC 1.1.1.35). Catalysed by 3-hydroxyacyl-CoA dehydrogenase / enoyl-CoA hydratase / 3-hydroxybutyryl-CoA epimerase: LRK53_12020, LRK53_13665; 3-hydroxyacyl-CoA dehydrogenase: LRK53_10545, LRK53_10710, LRK53_11210.
8) 3-Oxotetradecanoyl-CoA <=> Lauroyl-CoA + Acetyl-CoA. Lauroyl-CoA + Acetyl-CoA <=> CoA + 3-Oxotetradecanoyl-CoA (R03858, EC 2.3.1.16). Catalysed by acetyl-CoA acyltransferase: LRK53_11215.
9) Lauroyl-CoA => 2-trans-Dodecenoyl-CoA. Lauroyl-CoA + FAD <=> 2-trans-Dodecenoyl-CoA + FADH2 (R03857, EC 1.3.8.7, 1.3.99.-). Catalysed by acyl-CoA dehydrogenase: LRK53_10660, LRK53_10695, LRK53_13675; acyl-CoA dehydrogenase: LRK53_04600.
10) 2-trans-Dodecenoyl-CoA <=> (S)-3-Hydroxydodecanoyl-CoA. (S)-3-Hydroxydodecanoyl-CoA <=> 2-trans-Dodecenoyl-CoA + H2O (R04170, EC 4.2.1.17). Catalysed by 3-hydroxyacyl-CoA dehydrogenase / enoyl-CoA hydratase / 3-hydroxybutyryl-CoA epimerase: LRK53_12020, LRK53_13665.
11) (S)-3-Hydroxydodecanoyl-CoA <=> 3-Oxododecanoyl-CoA. (S)-3-Hydroxydodecanoyl-CoA + NAD+ <=> 3-Oxododecanoyl-CoA + NADH + H+ (R04741, EC 1.1.1.35). Catalysed by 3-hydroxyacyl-CoA dehydrogenase / enoyl-CoA hydratase / 3-hydroxybutyryl-CoA epimerase: LRK53_12020, LRK53_13665; 3-hydroxyacyl-CoA dehydrogenase: LRK53_10545, LRK53_10710, LRK53_11210.
12) 3-Oxododecanoyl-CoA <=> Decanoyl-CoA + Acetyl-CoA. Decanoyl-CoA + Acetyl-CoA <=> CoA + 3-Oxododecanoyl-CoA (R04742, EC 2.3.1.16). Catalysed by acetyl-CoA acyltransferase: LRK53_11215.
13) Decanoyl-CoA => trans-Dec-2-enoyl-CoA. Decanoyl-CoA + FAD <=> trans-Dec-2-enoyl-CoA + FADH2 (R04754, EC 1.3.8.7, 1.3.99.-). Catalysed by acyl-CoA dehydrogenase: LRK53_10660, LRK53_10695, LRK53_13675; acyl-CoA dehydrogenase: LRK53_04600.
14) trans-Dec-2-enoyl-CoA <=> (S)-Hydroxydecanoyl-CoA. (S)-Hydroxydecanoyl-CoA <=> trans-Dec-2-enoyl-CoA + H2O (R04744, EC 4.2.1.17). Catalysed by 3-hydroxyacyl-CoA dehydrogenase / enoyl-CoA hydratase / 3-hydroxybutyryl-CoA epimerase: LRK53_12020, LRK53_13665.
15) (S)-Hydroxydecanoyl-CoA <=> 3-Oxodecanoyl-CoA. (S)-Hydroxydecanoyl-CoA + NAD+ <=> 3-Oxodecanoyl-CoA + NADH + H+ (R04743, EC 1.1.1.35). Catalysed by 3-hydroxyacyl-CoA dehydrogenase: LRK53_10545, LRK53_10710, LRK53_11210.
16) 3-Oxodecanoyl-CoA <=> Octanoyl-CoA + Acetyl-CoA. Octanoyl-CoA + Acetyl-CoA <=> CoA + 3-Oxodecanoyl-CoA (R03778, EC 2.3.1.16). Catalysed by acetyl-CoA acyltransferase: LRK53_11215.
17) Octanoyl-CoA => trans-Oct-2-enoyl-CoA. Octanoyl-CoA + FAD <=> trans-Oct-2-enoyl-CoA + FADH2 (R03777, EC 1.3.8.7, 1.3.99.-). Catalysed by acyl-CoA dehydrogenase: LRK53_10660, LRK53_10695, LRK53_13675; acyl-CoA dehydrogenase: LRK53_04600.
18) trans-Oct-2-enoyl-CoA <=> (S)-3-Hydroxyoctanoyl-CoA. (S)-3-Hydroxyoctanoyl-CoA <=> trans-Oct-2-enoyl-CoA + H2O (R04746, EC 4.2.1.17). Catalysed by 3-hydroxyacyl-CoA dehydrogenase / enoyl-CoA hydratase / 3-hydroxybutyryl-CoA epimerase: LRK53_12020, LRK53_13665.
19) (S)-3-Hydroxyoctanoyl-CoA <=> 3-Oxooctanoyl-CoA. (S)-3-Hydroxyoctanoyl-CoA + NAD+ <=> 3-Oxooctanoyl-CoA + NADH + H+ (R04745, EC 1.1.1.35). Catalysed by 3-hydroxyacyl-CoA dehydrogenase / enoyl-CoA hydratase / 3-hydroxybutyryl-CoA epimerase: LRK53_12020, LRK53_13665; 3-hydroxyacyl-CoA dehydrogenase: LRK53_10545, LRK53_10710, LRK53_11210.
20) 3-Oxooctanoyl-CoA <=> Hexanoyl-CoA + Acetyl-CoA. Hexanoyl-CoA + Acetyl-CoA <=> CoA + 3-Oxooctanoyl-CoA (R04747, EC 2.3.1.16). Catalysed by acetyl-CoA acyltransferase: LRK53_11215.
21) Hexanoyl-CoA => trans-Hex-2-enoyl-CoA. Hexanoyl-CoA + FAD <=> trans-Hex-2-enoyl-CoA + FADH2 (R04751, EC 1.3.8.7, 1.3.99.-). Catalysed by acyl-CoA dehydrogenase: LRK53_10660, LRK53_10695, LRK53_13675; acyl-CoA dehydrogenase: LRK53_04600.
22) trans-Hex-2-enoyl-CoA <=> (S)-Hydroxyhexanoyl-CoA. (S)-Hydroxyhexanoyl-CoA <=> trans-Hex-2-enoyl-CoA + H2O (R04749, EC 4.2.1.17). Catalysed by 3-hydroxyacyl-CoA dehydrogenase / enoyl-CoA hydratase / 3-hydroxybutyryl-CoA epimerase: LRK53_12020, LRK53_13665.
23) (S)-Hydroxyhexanoyl-CoA <=> 3-Oxohexanoyl-CoA. (S)-Hydroxyhexanoyl-CoA + NAD+ <=> 3-Oxohexanoyl-CoA + NADH + H+ (R04748, EC 1.1.1.35). Catalysed by 3-hydroxyacyl-CoA dehydrogenase / enoyl-CoA hydratase / 3-hydroxybutyryl-CoA epimerase: LRK53_12020, LRK53_13665; 3-hydroxyacyl-CoA dehydrogenase: LRK53_10545, LRK53_10710, LRK53_11210.
24) 3-Oxohexanoyl-CoA <=> Butanoyl-CoA + Acetyl-CoA. Acetyl-CoA + Butanoyl-CoA <=> CoA + 3-Oxohexanoyl-CoA (R01177, EC 2.3.1.16, 2.3.1.9). Catalysed by acetyl-CoA C-acetyltransferase: LRK53_10540, LRK53_10715, LRK53_13375, LRK53_13670, LRK53_17995; acetyl-CoA acyltransferase: LRK53_11215.
25) Butanoyl-CoA => Crotonoyl-CoA. Butanoyl-CoA + FAD <=> FADH2 + Crotonoyl-CoA (R01175, EC 1.3.8.7, 1.3.99.-). Catalysed by acyl-CoA dehydrogenase: LRK53_10660, LRK53_10695, LRK53_13675; acyl-CoA dehydrogenase: LRK53_04600.
26) Crotonoyl-CoA <=> (S)-3-Hydroxybutanoyl-CoA. (S)-3-Hydroxybutanoyl-CoA <=> Crotonoyl-CoA + H2O (R03026, EC 4.2.1.17). Catalysed by 3-hydroxyacyl-CoA dehydrogenase / enoyl-CoA hydratase / 3-hydroxybutyryl-CoA epimerase: LRK53_12020, LRK53_13665.
27) (S)-3-Hydroxybutanoyl-CoA <=> Acetoacetyl-CoA. (S)-3-Hydroxybutanoyl-CoA + NAD+ <=> Acetoacetyl-CoA + NADH + H+ (R01975, EC 1.1.1.35). Catalysed by 3-hydroxyacyl-CoA dehydrogenase / enoyl-CoA hydratase / 3-hydroxybutyryl-CoA epimerase: LRK53_12020, LRK53_13665; 3-hydroxyacyl-CoA dehydrogenase: LRK53_10545, LRK53_10710, LRK53_11210.
28) Acetoacetyl-CoA <=> Acetyl-CoA. 2 Acetyl-CoA <=> CoA + Acetoacetyl-CoA (R00238, EC 2.3.1.16, 2.3.1.9). Catalysed by acetyl-CoA C-acetyltransferase: LRK53_10540, LRK53_10715, LRK53_13375, LRK53_13670, LRK53_17995; acetyl-CoA acyltransferase: LRK53_11215.

## Further reactions
  Hexadecanoic acid <=> Palmitoyl-CoA. ATP + Hexadecanoic acid + CoA <=> AMP + Palmitoyl-CoA + Diphosphate (R01280, EC 6.2.1.3). Catalysed by long-chain-fatty-acid---CoA ligase: LRK53_09335, LRK53_13650.
  (S)-3-Hydroxybutanoyl-CoA <=> (R)-3-Hydroxybutanoyl-CoA (R03276, EC 5.1.2.3). Catalysed by 3-hydroxyacyl-CoA dehydrogenase / enoyl-CoA hydratase / 3-hydroxybutyryl-CoA epimerase: LRK53_12020, LRK53_13665.
  Glutaryl-CoA => Crotonoyl-CoA. Glutaryl-CoA + FAD <=> FADH2 + Crotonoyl-CoA + CO2 (R02487, EC 1.3.8.6). Catalysed by glutaryl-CoA dehydrogenase: LRK53_07975.
  Primary alcohol <=> Aldehyde. Primary alcohol + NAD+ <=> Aldehyde + NADH + H+ (R00623, EC 1.1.1.1). Catalysed by S-(hydroxymethyl)glutathione dehydrogenase / alcohol dehydrogenase: LRK53_02700.
  Oxidized rubredoxin => Reduced rubredoxin. 2 Reduced rubredoxin + NAD+ + H+ <=> 2 Oxidized rubredoxin + NADH (R02000, EC 1.18.1.3). Catalysed by 3-phenylpropionate/trans-cinnamate dioxygenase ferredoxin reductase component: LRK53_01465.

## Modules complete in this genome
  beta-Oxidation, acyl-CoA synthesis (M00086)
  beta-Oxidation (M00087)
